Organism: Davidia involucrata
Source: MapMan bin assignment (PLAZA 5.0)

Genes assigned to this bin (2):
- Dinv27003
- Dinv36975

MapMan bin: Cytoskeleton organisation > microfilament network > actin polymerisation > SCAR/WAVE ARP2/3-activating complex > component BRK1
Identifier: 20.2.2.2.3
Parent bin: Cytoskeleton organisation > microfilament network > actin polymerisation > SCAR/WAVE ARP2/3-activating complex
